One subsystem of EMBL GEMs Algibacter lectus DSM 15365, a genome-scale metabolic model of Algibacter lectus DSM 15365: 10 reactions and 8 genes.
The model file names no subsystems; reactions are grouped by the subsystem or pathway that their identifiers have in BiGG, VMH, KEGG or MetaCyc, so a group may be only a fragment of its pathway.

reaction | equation | compartment | EC | gene rule | PMID
Phosphoribosylpyrophosphate synthetase | ATP + Alpha-D-Ribose 5-phosphate <=> AMP + H+ + 5-Phospho-alpha-D-ribose 1-diphosphate | cytosol | 2.7.6.1 | DFQ06_RS10105 [WP_042496101_1] | -
ATP phosphoribosyltransferase | ATP + 5-Phospho-alpha-D-ribose 1-diphosphate => Diphosphate + 1-(5-Phosphoribosyl)-ATP | cytosol | 2.4.2.17 | hisG [WP_074935961_1] | -
Phosphoribosyl-ATP pyrophosphatase | H2O + 1-(5-Phosphoribosyl)-ATP => H+ + Diphosphate + 1-(5-Phosphoribosyl)-AMP | cytosol | 3.6.1.31 | hisIE [WP_042506800_1] or WP_074935958.1 | -
Phosphoribosyl-AMP cyclohydrolase | H2O + 1-(5-Phosphoribosyl)-AMP => 1-(5-Phosphoribosyl)-5-[(5-phosphoribosylamino)methylideneamino]imidazole-4-carboxamide | cytosol | 3.5.4.19 | hisIE [WP_042506800_1] or WP_074935958.1 | -
1-(5-phosphoribosyl)-5-[(5-phosphoribosylamino)methylideneamino)imidazole-4-carboxamide isomerase | 1-(5-Phosphoribosyl)-5-[(5-phosphoribosylamino)methylideneamino]imidazole-4-carboxamide <=> 5-[(5-phospho-1-deoxyribulos-1-ylamino)methylideneamino]-1-(5-phosphoribosyl)imidazole-4-carboxamide | cytosol | 5.3.1.16 | WP_074935950.1 | -
Imidazole-glycerol-3-phosphate synthase | L-Glutamine + 5-[(5-phospho-1-deoxyribulos-1-ylamino)methylideneamino]-1-(5-phosphoribosyl)imidazole-4-carboxamide => 5-Amino-1-(5-Phospho-D-ribosyl)imidazole-4-carboxamide + D-erythro-1-(Imidazol-4-yl)glycerol 3-phosphate + L-Glutamate + H+ | cytosol | 4.1.3.- | hisF [WP_042495030_1] | -
Imidazoleglycerol-phosphate dehydratase | D-erythro-1-(Imidazol-4-yl)glycerol 3-phosphate => H2O + 3-(Imidazol-4-yl)-2-oxopropyl phosphate | cytosol | 4.2.1.19 | WP_074935954.1 | -
Histidinol-phosphate transaminase | L-Glutamate + 3-(Imidazol-4-yl)-2-oxopropyl phosphate => 2-Oxoglutarate + L-Histidinol phosphate | cytosol | 2.6.1.9 | WP_074935956.1 | -
Histidinol-phosphatase | H2O + L-Histidinol phosphate => L-Histidinol + Phosphate | cytosol | 3.1.3.15 | WP_074935954.1 | -
Histidinol dehydrogenase | H2O + L-Histidinol + 2 NAD+ => 3 H+ + L-Histidine + 2 NADH | cytosol | 1.1.1.23 | WP_074935958.1 | -

Subsystem: Histidine metabolism